A KEGG organism pathway
Organism: Shewanella seohaensis (Prokaryotes > Bacteria > other Gammaproteobacteria > Shewanella)
Genes are placed on KEGG's reference pathway by orthology. The organism may not use every step.

Reaction sequence 1 (genes listed for only part of it):
1) D-Ribulose 1,5-bisphosphate => 2-Phosphoglycolate + 3-Phospho-D-glycerate. Reaction R03140. No gene is listed for this step.
2) 2-Phosphoglycolate => Glycolate. 2-Phosphoglycolate + H2O <=> Glycolate + Orthophosphate (R01334, EC 3.1.3.18). Catalysed by phosphoglycolate phosphatase: N7V09_03895.
3) Glycolate + Oxygen <=> Glyoxylate + Hydrogen peroxide. Reaction R00475. No gene is listed for this step.
4) Hydrogen peroxide => Oxygen. 2 Hydrogen peroxide <=> Oxygen + 2 H2O (R00009, EC 1.11.1.6). Catalysed by catalase: katB (N7V09_18845).
5) From the product of step 3: Glyoxylate + L-Glutamate => 2-Oxoglutarate + Glycine. Glycine + 2-Oxoglutarate <=> Glyoxylate + L-Glutamate (R00372, EC 2.6.1.44). Catalysed by alanine-glyoxylate transaminase / serine-glyoxylate transaminase / serine-pyruvate transaminase: N7V09_00580.
- Alternative to step 5: Glyoxylate => Glycine. L-Alanine + Glyoxylate <=> Pyruvate + Glycine (R00369, EC 2.6.1.44). Catalysed by alanine-glyoxylate transaminase / serine-glyoxylate transaminase / serine-pyruvate transaminase: N7V09_00580.
6) Glycine => L-Serine. 5,10-Methylenetetrahydrofolate + Glycine + H2O <=> Tetrahydrofolate + L-Serine (R00945, EC 2.1.2.1). Catalysed by glycine hydroxymethyltransferase: N7V09_17780.
7) L-Serine + Glyoxylate <=> Hydroxypyruvate + Glycine (R00588, EC 2.6.1.45). Catalysed by alanine-glyoxylate transaminase / serine-glyoxylate transaminase / serine-pyruvate transaminase: N7V09_00580.
8) Hydroxypyruvate => D-Glycerate. Reaction R01388 or R01392. No gene is listed for this step.
9) D-Glycerate => 3-Phospho-D-glycerate. Reaction R01514. No gene is listed for this step.
10) From the product of step 7: Glycine => Ammonia. Glycine + Tetrahydrofolate + NAD+ <=> 5,10-Methylenetetrahydrofolate + Ammonia + CO2 + NADH + H+ (R01221, EC 1.4.1.27). Catalysed by glycine cleavage system P protein (glycine dehydrogenase): gcvP (N7V09_05705); dihydrolipoyl dehydrogenase: lpdA (N7V09_00195); glycine cleavage system T protein (aminomethyltransferase): gcvT (N7V09_05695); glycine cleavage system H protein: gcvH (N7V09_05700).

Reaction sequence 2 (genes listed for only part of it):
1) Acetyl-CoA + Oxaloacetate <=> Citrate. Citrate + CoA <=> Acetyl-CoA + H2O + Oxaloacetate (R00351, EC 2.3.3.1). Catalysed by citrate synthase: N7V09_14750.
2) Citrate <=> cis-Aconitate. Reaction R01325. No gene is listed for this step.
3) cis-Aconitate <=> Isocitrate. Reaction R01900. No gene is listed for this step.
4) Isocitrate => Glyoxylate. Isocitrate <=> Succinate + Glyoxylate (R00479, EC 4.1.3.1). Catalysed by isocitrate/methylisocitrate lyase: aceA (N7V09_08545).
5) Acetyl-CoA + Glyoxylate <=> (S)-Malate. (S)-Malate + CoA <=> Acetyl-CoA + H2O + Glyoxylate (R00472, EC 2.3.3.9). Catalysed by malate synthase: aceB (N7V09_08540).
6) (S)-Malate <=> Oxaloacetate. (S)-Malate + NAD+ <=> Oxaloacetate + NADH + H+ (R00342, EC 1.1.1.37). Catalysed by malate dehydrogenase: mdh (N7V09_05650).

Further reactions:
- Formate <=> CO2. Formate + NAD+ <=> H+ + CO2 + NADH (R00519, EC 1.17.1.9). Catalysed by formate dehydrogenase major subunit: N7V09_03715, N7V09_03735; formate dehydrogenase iron-sulfur subunit: fdxH (N7V09_02080), fdh3B (N7V09_03710), fdh3B (N7V09_03730), fdxH (N7V09_12880); formate dehydrogenase subunit gamma: N7V09_02075, N7V09_03705, N7V09_03725, N7V09_12875, N7V09_19895.
- L-Glutamate => L-Glutamine. ATP + L-Glutamate + Ammonia <=> ADP + Orthophosphate + L-Glutamine (R00253, EC 6.3.1.2). Catalysed by glutamine synthetase: glnA (N7V09_00875), N7V09_07780.
- D-Glycerate <=> 2-Hydroxy-3-oxopropanoate. D-Glycerate + NAD+ <=> 2-Hydroxy-3-oxopropanoate + NADH + H+ (R01745, EC 1.1.1.60). Catalysed by 2-hydroxy-3-oxopropionate reductase: N7V09_10525.
- D-Glycerate <=> 2-Hydroxy-3-oxopropanoate. D-Glycerate + NADP+ <=> 2-Hydroxy-3-oxopropanoate + NADPH + H+ (R01747, EC 1.1.1.60). Catalysed by 2-hydroxy-3-oxopropionate reductase: N7V09_10525.
- D-Glycerate => 2-Phospho-D-glycerate. D-Glycerate + ATP <=> 2-Phospho-D-glycerate + ADP (R08572, EC 2.7.1.165). Catalysed by glycerate 2-kinase: N7V09_09865.
- Acetate => Acetyl-CoA. ATP + Acetate + CoA <=> AMP + Diphosphate + Acetyl-CoA (R00235, EC 6.2.1.1). Catalysed by acetyl-CoA synthetase: acs (N7V09_10705).
- 4-Hydroxy-2-oxoglutarate <=> Pyruvate + Glyoxylate (R00470, EC 4.1.3.42). Catalysed by 2-dehydro-3-deoxyphosphogluconate aldolase / (4S)-4-hydroxy-2-oxoglutarate aldolase: N7V09_12640.
- N-Formylderivatives => Formate. 10-Formyltetrahydrofolate + H2O <=> Formate + Tetrahydrofolate (R00944, EC 3.5.1.10). Catalysed by formyltetrahydrofolate deformylase: purU (N7V09_09155).

The pathway described above: Glyoxylate and dicarboxylate metabolism - Shewanella seohaensis
KEGG pathway sseh00630
Class: Metabolism > Carbohydrate metabolism

Modules complete in this genome:
- Glycine cleavage system (M00621)
